Pathway: Integrated stress response (ISR) signaling pathway - Actinomadura citrea
KEGG pathway acir04156
Organism: Actinomadura citrea (Prokaryotes > Bacteria > Actinomycetota > Actinomadura)
Genes are placed on KEGG's reference pathway by orthology. The organism may not use every step.
Class: Cellular Processes > Cell growth and death

[Genes]
  dnaK (OG979_01150): molecular chaperone DnaK [K04043]
  dnaK (OG979_16705): molecular chaperone DnaK [K04043]
  groL (OG979_12640): chaperonin GroEL [K04077; EC 5.6.1.7]
  groL (OG979_23075): chaperonin GroEL [K04077; EC 5.6.1.7]
  OG979_23445: molecular chaperone HtpG [K04079]
